# Coenzyme metabolism > molybdenum cofactor biosynthesis > molybdopterin biosynthesis

Organism: Allium sativum
Source: MapMan bin assignment (PLAZA 5.0)

Coenzyme metabolism > molybdenum cofactor biosynthesis > molybdopterin biosynthesis > sulphurylase (CNX5) (3):
- Asa5G01499
- Asa6G06889
- Asa5G04106

Coenzyme metabolism > molybdenum cofactor biosynthesis > molybdopterin biosynthesis > molybdopterin synthase complex (1):
Asa6G06250

Identifier: 7.1.2
Parent bin: Coenzyme metabolism > molybdenum cofactor biosynthesis
Child terms with annotated genes: Coenzyme metabolism > molybdenum cofactor biosynthesis > molybdopterin biosynthesis > sulphurylase (CNX5) (3); Coenzyme metabolism > molybdenum cofactor biosynthesis > molybdopterin biosynthesis > molybdopterin synthase complex (1)
